# Ptpn5
Organism: Rattus norvegicus (translated from human by orthology)
Modification: dephosphorylation
Protein name: Tyrosine-protein phosphatase non-receptor type 5

Substrates and sites (the sources may list a subunit or partner of the modifying enzyme):
1. Fyn: Tyr420 [SIGNOR; PMID 11983687]
2. Grin2b: Tyr1472 [SIGNOR; PMID 19625523, 20427654]